AMP biosynthesis via de novo pathway in Hebeloma cylindrosporum

Class: Purine metabolism. Proteins placed by automatic annotation (unreviewed entries).

Sub-pathway: AMP from IMP
Step 1 of 2: adenylosuccinate synthase (EC 6.3.4.4). Genes: M413DRAFT_437757 (A0A0C2Z5R7)
  IMP + L-aspartate + GTP = N(6)-(1,2-dicarboxyethyl)-AMP + GDP + phosphate + 2 H(+) [RHEA:15753]
Step 2 of 2: adenylosuccinate lyase (EC 4.3.2.2). Genes: M413DRAFT_142211 (A0A0C2XWE1)
  N(6)-(1,2-dicarboxyethyl)-AMP = fumarate + AMP [RHEA:16853]
  (2S)-2-[5-amino-1-(5-phospho-beta-D-ribosyl)imidazole-4-carboxamido]succinate = 5-amino-1-(5-phospho-beta-D-ribosyl)imidazole-4-carboxamide + fumarate [RHEA:23920]
